Glycerol fermentation in Plenodomus tracheiphilus IPT5

Class: Polyol metabolism. Proteins placed by automatic annotation (unreviewed entries).

Sub-pathway: glycerone phosphate from glycerol (oxidative route)
Step 2 of 2: glycerone kinase (EC 2.7.1.29); triokinase (EC 2.7.1.28). Genes: T440DRAFT_493283 (A0A6A7AQP1), T440DRAFT_66427 (A0A6A7B7Z2)
  dihydroxyacetone + ATP = dihydroxyacetone phosphate + ADP + H(+) [RHEA:15773]
  D-glyceraldehyde + ATP = D-glyceraldehyde 3-phosphate + ADP + H(+) [RHEA:13941]
